Clusters of the STRING functional association network
Organism: Shigella flexneri

Mixed, incl. DDE transposase retroviral integrase sub-family, and Transposase: SF0479 (Insertion element IS2 transposase InsD); SF0480 (IS2 ORF1); SF0861 (IS2 ORF2); SF0878 (IS2 ORF2); SF0879 (IS2 ORF1); SF0880 (Putative bacteriophage protein); SF0960 (Partial); SF0961 (IS2 ORF2); SF1164 (IS2 ORF2); SF1165 (IS2 ORF1); ydaU (Similar to Escherichia coli K12 conserved hypothetical protein gi: 178); SF1343 (IS2 ORF1); tam (Putative enzyme); SF1579 (IS2 ORF2); SF1580 (IS2 ORF1); SF1587 (Similar to Escherichia coli K12 putative LACI-type transcriptional reg); SF1588 (IS2 ORF2); SF2010 (IS2 ORF2); SF2011 (IS2 ORF1); yfaL (Similar to Escherichia coli K12 putative ATP-binding component of a tr); SF2314 (IS2 ORF2); SF2872 (IS2 ORF2); SF2873 (IS2 ORF1); SF2984 (IS2 ORF1); SF2985 (IS2 ORF2); yraJ (Similar to Escherichia coli K12 putative outer membrane protein gi: 17); SF3185 (IS2 ORF1); SF3510 (Conserved hypothetical protein); SF3512 (IS2 ORF1); SF3513 (IS2 ORF2); SF3721 (IS2 ORF2); SF3722 (IS2 ORF1); sat (Serine protease-like protein); SF3805 (IS2 ORF1); SF3806 (IS2 ORF2); SF3872 (IS2 ORF2); SF3873 (IS2 ORF1); SF3987 (IS2 ORF2); SF3988 (IS2 ORF1); SF4096 (IS2 ORF2); SF4097 (IS2 ORF1)
Mixed, incl. DDE transposase retroviral integrase sub-family, and Transposase: SF0479 (Insertion element IS2 transposase InsD); SF0480 (IS2 ORF1); SF0861 (IS2 ORF2); SF0960 (Partial); SF0961 (IS2 ORF2); SF1164 (IS2 ORF2); SF1165 (IS2 ORF1); ydaU (Similar to Escherichia coli K12 conserved hypothetical protein gi: 178); SF1343 (IS2 ORF1); tam (Putative enzyme); SF1579 (IS2 ORF2); SF1580 (IS2 ORF1); SF1587 (Similar to Escherichia coli K12 putative LACI-type transcriptional reg); SF1588 (IS2 ORF2); SF2010 (IS2 ORF2); SF2011 (IS2 ORF1); yfaL (Similar to Escherichia coli K12 putative ATP-binding component of a tr); SF2314 (IS2 ORF2); SF2872 (IS2 ORF2); SF2873 (IS2 ORF1); SF2984 (IS2 ORF1); SF2985 (IS2 ORF2); yraJ (Similar to Escherichia coli K12 putative outer membrane protein gi: 17); SF3185 (IS2 ORF1); SF3721 (IS2 ORF2); SF3722 (IS2 ORF1); sat (Serine protease-like protein); SF3805 (IS2 ORF1); SF3806 (IS2 ORF2); SF3872 (IS2 ORF2); SF3873 (IS2 ORF1); SF3987 (IS2 ORF2); SF3988 (IS2 ORF1); SF4096 (IS2 ORF2); SF4097 (IS2 ORF1)
Mixed, incl. DDE transposase retroviral integrase sub-family, and Transposase: SF0479 (Insertion element IS2 transposase InsD); SF0480 (IS2 ORF1); SF0861 (IS2 ORF2); SF0960 (Partial); SF0961 (IS2 ORF2); SF1164 (IS2 ORF2); SF1165 (IS2 ORF1); ydaU (Similar to Escherichia coli K12 conserved hypothetical protein gi: 178); SF1343 (IS2 ORF1); tam (Putative enzyme); SF1579 (IS2 ORF2); SF1580 (IS2 ORF1); SF1587 (Similar to Escherichia coli K12 putative LACI-type transcriptional reg); SF1588 (IS2 ORF2); SF2010 (IS2 ORF2); SF2011 (IS2 ORF1); yfaL (Similar to Escherichia coli K12 putative ATP-binding component of a tr); SF2314 (IS2 ORF2); SF2872 (IS2 ORF2); SF2873 (IS2 ORF1); SF2984 (IS2 ORF1); SF2985 (IS2 ORF2); yraJ (Similar to Escherichia coli K12 putative outer membrane protein gi: 17); SF3185 (IS2 ORF1); SF3872 (IS2 ORF2); SF3873 (IS2 ORF1); SF3987 (IS2 ORF2); SF3988 (IS2 ORF1); SF4096 (IS2 ORF2); SF4097 (IS2 ORF1)
Mixed, incl. DDE transposase retroviral integrase sub-family, and Transposase: SF0479 (Insertion element IS2 transposase InsD); SF0480 (IS2 ORF1); SF0861 (IS2 ORF2); SF0960 (Partial); SF0961 (IS2 ORF2); SF1164 (IS2 ORF2); SF1165 (IS2 ORF1); ydaU (Similar to Escherichia coli K12 conserved hypothetical protein gi: 178); SF1343 (IS2 ORF1); tam (Putative enzyme); SF1579 (IS2 ORF2); SF1580 (IS2 ORF1); SF1587 (Similar to Escherichia coli K12 putative LACI-type transcriptional reg); SF1588 (IS2 ORF2); SF2010 (IS2 ORF2); SF2011 (IS2 ORF1); yfaL (Similar to Escherichia coli K12 putative ATP-binding component of a tr); SF2314 (IS2 ORF2); SF2984 (IS2 ORF1); SF2985 (IS2 ORF2); yraJ (Similar to Escherichia coli K12 putative outer membrane protein gi: 17); SF3185 (IS2 ORF1); SF3872 (IS2 ORF2); SF3873 (IS2 ORF1)
Mixed, incl. DDE transposase retroviral integrase sub-family, and Transposase: SF0479 (Insertion element IS2 transposase InsD); SF0480 (IS2 ORF1); SF0861 (IS2 ORF2); SF0960 (Partial); SF0961 (IS2 ORF2); SF1164 (IS2 ORF2); SF1165 (IS2 ORF1); SF1587 (Similar to Escherichia coli K12 putative LACI-type transcriptional reg); SF1588 (IS2 ORF2); SF2010 (IS2 ORF2); SF2011 (IS2 ORF1); yfaL (Similar to Escherichia coli K12 putative ATP-binding component of a tr); SF2314 (IS2 ORF2); yraJ (Similar to Escherichia coli K12 putative outer membrane protein gi: 17); SF3185 (IS2 ORF1); SF3872 (IS2 ORF2); SF3873 (IS2 ORF1)
Mixed, incl. Transposase, and DDE transposase retroviral integrase sub-family: SF0479 (Insertion element IS2 transposase InsD); SF0480 (IS2 ORF1); SF0861 (IS2 ORF2); SF0960 (Partial); SF0961 (IS2 ORF2); yfaL (Similar to Escherichia coli K12 putative ATP-binding component of a tr); SF2314 (IS2 ORF2); yraJ (Similar to Escherichia coli K12 putative outer membrane protein gi: 17); SF3185 (IS2 ORF1); SF3872 (IS2 ORF2); SF3873 (IS2 ORF1)
Mixed, incl. DDE transposase retroviral integrase sub-family, and Transposase: SF0480 (IS2 ORF1); SF0861 (IS2 ORF2); SF0960 (Partial); SF0961 (IS2 ORF2); yraJ (Similar to Escherichia coli K12 putative outer membrane protein gi: 17); SF3185 (IS2 ORF1)
Base excision repair, and NUDIX domain: mutT (7,8-dihydro-8-oxoguanine-triphosphatase); sfsA (Probable regulator for maltose metabolism); nei (Endonuclease VIII and DNA N-glycosylase with an AP lyase activity); nudG (Conserved hypothetical protein); xthA (Exonuclease III); nth (Endonuclease III); exoX (Exodeoxyribonuclease X); alkA (3-methyl-adenine DNA glycosylase II); mutY (Adenine glycosylase); mutM (Formamidopyrimidine DNA glycosylase); nfi (Endonuclease V (deoxyinosine 3 endonuclease))
Base excision repair, and Endodeoxyribonuclease activity, producing 5-phosphomonoesters: nei (Endonuclease VIII and DNA N-glycosylase with an AP lyase activity); xthA (Exonuclease III); nth (Endonuclease III); exoX (Exodeoxyribonuclease X); alkA (3-methyl-adenine DNA glycosylase II); nfi (Endonuclease V (deoxyinosine 3 endonuclease))
Mixed, incl. Ash protein family: SF1376 (Putative bacteriophage protein); kil (Putative cell division inhibitor protein); SF1378 (IS2 ORF2); SF1379 (IS2 ORF1); SF1380 (Hypothetical bacteriophage protein)
Mixed, incl. Major intrinsic protein, and Transposase: ybjE (Putative surface protein); SF0830 (IS2 ORF2); SF0831 (IS2 ORF1); aqpZ (Transmembrane water channel AqpZ protein); insB-14 (IS1 ORF2); insA-11 (IS1 ORF1)
Mixed, incl. HTH-like domain: SF3083 (IS2 ORF1); SF3084 (IS2 ORF2); insA-56 (IS1 ORF1); insB-63 (IS1 ORF2); SF3087 (IS4 ORF)
Mixed, incl. Prophage tail fibre N-terminal, and Caudovirales tail fibre assembly protein, lambda gpK: SF2612 (Putative tail fiber protein); SF2613 (Putative tail fiber assembly protein); SF2614 (Hypothetical bacteriophage protein); SF2615 (IS2 ORF1); SF2616 (IS2 ORF2)
Pyridoxal phosphate metabolic process: pdxA (Pyridoxal phosphate biosynthetic protein PdxA); pdxY (Pyridoxal kinase 2 / pyridoxine kinase); pdxH (Pyridoxinephosphate oxidase); pdxK (Pyridoxal/pyridoxine/pyridoxamine kinase); pdxJ (Pyridoxal phosphate biosynthetic protein)
Mixed, incl. HTH-like domain, and Transposition: SF0243 (Hypothetical protein); SF0244 (IS2 ORF2); insC1 (IS2 ORF1); insA-3 (IS1 ORF1); insB-4 (IS1 ORF2)
Mixed, incl. DDE transposase sub-family, and IS66 Orf2 like protein: cyoA (Transposase family); SF0375 (ISSfl4 ORF2); SF0376 (ISSfl4 ORF1); ycaC (Conserved hypothetical protein); ycaD (Putative transport protein); SF0858 (ISSfl4 ORF1); SF0859 (ISSfl4 ORF2); SF0860 (ISSfl4 ORF3); SF1046 (IS91 ORF); SF1048 (Putative IS91 ORF2); SF1573 (IS1294 ORF); SF1574 (Conserved hypothetical protein); SF1575 (Conserved hypothetical protein); SF1777 (Insertion sequence IS91 transposase); SF1831 (IS1294 transposase); SF1832 (IS1294 ORF); SF2027 (Hypothetical protein); SF2029 (Hypothetical bacteriophage protein); SF2030 (Hypothetical bacteriophage protein); SF2031 (Putative sheath protein); SF2032 (Hypothetical bacteriophage protein); SF2033 (IS600 ORF2); SF2034 (IS600 ORF1); SF2035 (ISSfl4 ORF3); SF2036 (ISSfl4 ORF2); SF2037 (ISSfl4 ORF1); SF2038 (Lysis protein S); SF2501 (iso-IS1 ORF2); SF2970 (Conserved hypothetical protein); SF2971 (Conserved hypothetical protein); SF2972 (Conserved hypothetical protein); SF3322 (ISSfl4 ORF1); SF3323 (ISSfl4 ORF2); SF3324 (ISSfl4 ORF3); yieJ (Partial); SF3741 (ISSfl4 ORF2); SF3742 (ISSfl4 ORF1); SF4182 (ISSfl4 ORF3); SF4183 (ISSfl4 ORF2); SF4184 (ISSfl4 ORF1); SF4185 (IS2 ORF1); SF4186 (IS2 ORF2)
Mixed, incl. DDE transposase sub-family, and IS66 Orf2 like protein: cyoA (Transposase family); SF0375 (ISSfl4 ORF2); SF0376 (ISSfl4 ORF1); ycaC (Conserved hypothetical protein); ycaD (Putative transport protein); SF0858 (ISSfl4 ORF1); SF0859 (ISSfl4 ORF2); SF0860 (ISSfl4 ORF3); SF1046 (IS91 ORF); SF1048 (Putative IS91 ORF2); SF1573 (IS1294 ORF); SF1574 (Conserved hypothetical protein); SF1575 (Conserved hypothetical protein); SF1777 (Insertion sequence IS91 transposase); SF2035 (ISSfl4 ORF3); SF2036 (ISSfl4 ORF2); SF2037 (ISSfl4 ORF1); SF2970 (Conserved hypothetical protein); SF2971 (Conserved hypothetical protein); SF2972 (Conserved hypothetical protein); SF3322 (ISSfl4 ORF1); SF3323 (ISSfl4 ORF2); SF3324 (ISSfl4 ORF3); yieJ (Partial); SF3741 (ISSfl4 ORF2); SF3742 (ISSfl4 ORF1); SF4182 (ISSfl4 ORF3); SF4183 (ISSfl4 ORF2); SF4184 (ISSfl4 ORF1); SF4185 (IS2 ORF1); SF4186 (IS2 ORF2)
Mixed, incl. DDE transposase sub-family, and IS66 Orf2 like protein: cyoA (Transposase family); SF0375 (ISSfl4 ORF2); SF0376 (ISSfl4 ORF1); ycaC (Conserved hypothetical protein); ycaD (Putative transport protein); SF0858 (ISSfl4 ORF1); SF0859 (ISSfl4 ORF2); SF0860 (ISSfl4 ORF3); SF1777 (Insertion sequence IS91 transposase); SF2035 (ISSfl4 ORF3); SF2036 (ISSfl4 ORF2); SF2037 (ISSfl4 ORF1); SF2970 (Conserved hypothetical protein); SF2971 (Conserved hypothetical protein); SF2972 (Conserved hypothetical protein); SF3322 (ISSfl4 ORF1); SF3323 (ISSfl4 ORF2); SF3324 (ISSfl4 ORF3); yieJ (Partial); SF3741 (ISSfl4 ORF2); SF3742 (ISSfl4 ORF1); SF4182 (ISSfl4 ORF3); SF4183 (ISSfl4 ORF2); SF4184 (ISSfl4 ORF1); SF4185 (IS2 ORF1); SF4186 (IS2 ORF2)
NUDIX domain, and MutM-like, N-terminal: mutT (7,8-dihydro-8-oxoguanine-triphosphatase); sfsA (Probable regulator for maltose metabolism); nudG (Conserved hypothetical protein); mutY (Adenine glycosylase); mutM (Formamidopyrimidine DNA glycosylase)
Mixed, incl. DDE transposase sub-family, and IS66 Orf2 like protein: cyoA (Transposase family); SF0375 (ISSfl4 ORF2); SF0376 (ISSfl4 ORF1); SF1777 (Insertion sequence IS91 transposase); SF2035 (ISSfl4 ORF3); SF2036 (ISSfl4 ORF2); SF2037 (ISSfl4 ORF1); SF2970 (Conserved hypothetical protein); SF2971 (Conserved hypothetical protein); SF2972 (Conserved hypothetical protein); SF3322 (ISSfl4 ORF1); SF3323 (ISSfl4 ORF2); SF3324 (ISSfl4 ORF3); yieJ (Partial); SF3741 (ISSfl4 ORF2); SF3742 (ISSfl4 ORF1); SF4182 (ISSfl4 ORF3); SF4183 (ISSfl4 ORF2); SF4184 (ISSfl4 ORF1); SF4185 (IS2 ORF1); SF4186 (IS2 ORF2)
Mixed, incl. DDE transposase sub-family, and IS66 Orf2 like protein: cyoA (Transposase family); SF0375 (ISSfl4 ORF2); SF0376 (ISSfl4 ORF1); SF2035 (ISSfl4 ORF3); SF2036 (ISSfl4 ORF2); SF2037 (ISSfl4 ORF1); SF2970 (Conserved hypothetical protein); SF2971 (Conserved hypothetical protein); SF2972 (Conserved hypothetical protein); yieJ (Partial); SF3741 (ISSfl4 ORF2); SF3742 (ISSfl4 ORF1)
DDE transposase sub-family, and IS66 Orf2 like protein: SF2035 (ISSfl4 ORF3); SF2036 (ISSfl4 ORF2); SF2037 (ISSfl4 ORF1); SF2970 (Conserved hypothetical protein); yieJ (Partial); SF3741 (ISSfl4 ORF2); SF3742 (ISSfl4 ORF1)
Mixed, incl. Transposase C of IS166 homeodomain, and Homeodomain-like domain: SF4182 (ISSfl4 ORF3); SF4183 (ISSfl4 ORF2); SF4184 (ISSfl4 ORF1); SF4185 (IS2 ORF1); SF4186 (IS2 ORF2)
Mixed, incl. Uncharacterised MFS-type transporter YbfB, and Isochorismatase family: ycaC (Conserved hypothetical protein); ycaD (Putative transport protein); SF0858 (ISSfl4 ORF1); SF0859 (ISSfl4 ORF2); SF0860 (ISSfl4 ORF3)
Uncharacterized: SF2027 (Hypothetical protein); SF2029 (Hypothetical bacteriophage protein); SF2030 (Hypothetical bacteriophage protein); SF2031 (Putative sheath protein); SF2032 (Hypothetical bacteriophage protein)
Mixed, incl. Protein of unknown function (DUF2773), and Protein of unknown function (DUF3251): yaiI (Conserved hypothetical protein); yaiA (Conserved hypothetical protein); SF0328 (Conserved hypothetical protein); SF0329 (Conserved hypothetical protein); SF3639 (Conserved hypothetical protein)
Mixed, incl. Listeria monocytogenes entry into host cells: insB-34 (IS1 ORF2); insA-31 (IS1 ORF1); SF1756 (Conserved hypothetical protein); inlJ (Putative glycoprotein); insA-32 (IS1 ORF1); insB-35 (IS1 ORF2)
Mixed, incl. LexA-like, and DNA alkylation: umuD (Protein UmuD); umuC (Mutagenesis and repair protein); hin_1 (DNA-invertase); yhdG (Putative dehydrogenase); fis (Site-specific DNA inversion stimulation factor); yhdJ (Putative methyltransferase); yhdU (Conserved hypothetical protein)
Mostly uncharacterized, incl. InsA C-terminal domain, and DDE transposase sub-family: insA-6 (IS1 ORF1); insB-7 (IS1 ORF2); insB-16 (Similar to Escherichia coli K12 part of trimethylamine-N-oxide oxidore); insA-14 (IS1 ORF1); insB-17 (IS1 ORF2); insA-15 (IS1 ORF1); insA-17 (Partial); insA-19 (Similar to Escherichia coli K12 putative transposase gi: 1787607 (412 ); insB-20 (IS1 ORF2); insA-20 (IS1 ORF1); insB-21 (IS1 ORF2); insB-22 (IS1 ORF2); insA-21 (IS1 ORF1); insB-23 (Similar to Escherichia coli K12 negative transcriptional regulator of ); insA-22 (IS1 ORF1); insB-25 (Similar to Escherichia coli K12 conserved hypothetical protein gi: 178); insA-24 (IS1 ORF1); insA-33 (IS1 ORF1); insB-37 (IS1 ORF2); insA-36 (IS1 ORF1); insB-40 (IS1 ORF2); insA-40 (Similar to Escherichia coli K12 putative chaperone gi: 1788428 (240 aa); insB-45 (IS1 ORF2); insB-46 (IS1 ORF2); insA-41 (IS1 ORF1); insA-42 (IS1 ORF1); insB-47 (IS1 ORF2); SF3007 (Conserved hypothetical protein); SF3008 (Conserved hypothetical protein); SF3009 (Conserved hypothetical protein); insB-61 (IS1 ORF2); insA-54 (IS1 ORF1); insB-62 (IS1 ORF2); insA-55 (IS1 ORF1); insB-67 (Similar to Escherichia coli K12 putative fimbrial-like protein gi: 178); insA-59 (IS1 ORF1); insA-60 (IS1 ORF1); insB-68 (IS1 ORF2); insA-65 (Similar to Escherichia coli K12 putative membrane protein gi: 1789929 ); insB-79 (IS1 ORF2); insB-82 (IS1 ORF2); insA-68 (IS1 ORF1); insB-83 (IS1 ORF2); insA-69 (IS1 ORF1); insA-74 (Similar to Escherichia coli K12 ATP-binding component of D-ribose high); insB-89 (IS1 ORF2); insA-75 (Similar to Escherichia coli K12 conserved hypothetical protein gi: 179); insB-90 (IS1 ORF2); insB-92 (IS1 ORF2); insA-77 (IS1 ORF1); insB-93 (IS1 ORF2); insA-78 (IS1 ORF1); insB-95 (IS1 ORF2); insA-80 (IS1 ORF1); insB-98 (Similar to Escherichia coli K12 outer membrane protein); insA-82 (IS1 ORF1); insA-84 (IS1 ORF1); insB-101 (IS1 ORF2); insB-107 (IS1 ORF2); insA-89 (IS1 ORF1)
Mostly uncharacterized, incl. InsA C-terminal domain, and DDE transposase sub-family: insA-6 (IS1 ORF1); insB-7 (IS1 ORF2); insB-16 (Similar to Escherichia coli K12 part of trimethylamine-N-oxide oxidore); insA-14 (IS1 ORF1); insB-17 (IS1 ORF2); insA-15 (IS1 ORF1); insA-17 (Partial); insA-19 (Similar to Escherichia coli K12 putative transposase gi: 1787607 (412 ); insB-20 (IS1 ORF2); insA-20 (IS1 ORF1); insB-21 (IS1 ORF2); insB-22 (IS1 ORF2); insA-21 (IS1 ORF1); insB-23 (Similar to Escherichia coli K12 negative transcriptional regulator of ); insA-22 (IS1 ORF1); insA-33 (IS1 ORF1); insB-37 (IS1 ORF2); insA-36 (IS1 ORF1); insB-40 (IS1 ORF2); insA-40 (Similar to Escherichia coli K12 putative chaperone gi: 1788428 (240 aa); insB-45 (IS1 ORF2); insB-46 (IS1 ORF2); insA-41 (IS1 ORF1); insA-42 (IS1 ORF1); insB-47 (IS1 ORF2); SF3007 (Conserved hypothetical protein); SF3008 (Conserved hypothetical protein); SF3009 (Conserved hypothetical protein); insB-61 (IS1 ORF2); insA-54 (IS1 ORF1); insB-62 (IS1 ORF2); insA-55 (IS1 ORF1); insB-67 (Similar to Escherichia coli K12 putative fimbrial-like protein gi: 178); insA-59 (IS1 ORF1); insA-60 (IS1 ORF1); insB-68 (IS1 ORF2); insA-65 (Similar to Escherichia coli K12 putative membrane protein gi: 1789929 ); insB-79 (IS1 ORF2); insB-82 (IS1 ORF2); insA-68 (IS1 ORF1); insB-83 (IS1 ORF2); insA-69 (IS1 ORF1); insA-75 (Similar to Escherichia coli K12 conserved hypothetical protein gi: 179); insB-90 (IS1 ORF2); insB-92 (IS1 ORF2); insA-77 (IS1 ORF1); insB-93 (IS1 ORF2); insA-78 (IS1 ORF1); insB-95 (IS1 ORF2); insA-80 (IS1 ORF1); insA-84 (IS1 ORF1); insB-101 (IS1 ORF2); insB-107 (IS1 ORF2); insA-89 (IS1 ORF1)
Mostly uncharacterized, incl. InsA C-terminal domain, and DDE transposase sub-family: insA-6 (IS1 ORF1); insB-7 (IS1 ORF2); insB-16 (Similar to Escherichia coli K12 part of trimethylamine-N-oxide oxidore); insA-14 (IS1 ORF1); insB-17 (IS1 ORF2); insA-15 (IS1 ORF1); insA-17 (Partial); insA-19 (Similar to Escherichia coli K12 putative transposase gi: 1787607 (412 ); insB-20 (IS1 ORF2); insA-20 (IS1 ORF1); insB-21 (IS1 ORF2); insB-22 (IS1 ORF2); insA-21 (IS1 ORF1); insA-33 (IS1 ORF1); insB-37 (IS1 ORF2); insA-36 (IS1 ORF1); insB-40 (IS1 ORF2); insA-40 (Similar to Escherichia coli K12 putative chaperone gi: 1788428 (240 aa); insB-45 (IS1 ORF2); insB-46 (IS1 ORF2); insA-41 (IS1 ORF1); insA-42 (IS1 ORF1); insB-47 (IS1 ORF2); SF3007 (Conserved hypothetical protein); SF3008 (Conserved hypothetical protein); SF3009 (Conserved hypothetical protein); insB-61 (IS1 ORF2); insA-54 (IS1 ORF1); insB-62 (IS1 ORF2); insA-55 (IS1 ORF1); insB-67 (Similar to Escherichia coli K12 putative fimbrial-like protein gi: 178); insA-59 (IS1 ORF1); insA-60 (IS1 ORF1); insB-68 (IS1 ORF2); insA-65 (Similar to Escherichia coli K12 putative membrane protein gi: 1789929 ); insB-79 (IS1 ORF2); insB-82 (IS1 ORF2); insA-68 (IS1 ORF1); insA-75 (Similar to Escherichia coli K12 conserved hypothetical protein gi: 179); insB-90 (IS1 ORF2); insB-92 (IS1 ORF2); insA-77 (IS1 ORF1); insB-93 (IS1 ORF2); insA-78 (IS1 ORF1); insB-95 (IS1 ORF2); insA-80 (IS1 ORF1); insB-107 (IS1 ORF2); insA-89 (IS1 ORF1)
Mostly uncharacterized, incl. InsA C-terminal domain, and DDE transposase sub-family: insA-6 (IS1 ORF1); insB-7 (IS1 ORF2); insB-16 (Similar to Escherichia coli K12 part of trimethylamine-N-oxide oxidore); insA-14 (IS1 ORF1); insB-17 (IS1 ORF2); insA-15 (IS1 ORF1); insA-17 (Partial); insA-20 (IS1 ORF1); insB-21 (IS1 ORF2); insA-33 (IS1 ORF1); insB-37 (IS1 ORF2); insA-36 (IS1 ORF1); insB-40 (IS1 ORF2); insA-40 (Similar to Escherichia coli K12 putative chaperone gi: 1788428 (240 aa); insB-45 (IS1 ORF2); insB-46 (IS1 ORF2); insA-41 (IS1 ORF1); insA-42 (IS1 ORF1); insB-47 (IS1 ORF2); SF3007 (Conserved hypothetical protein); SF3008 (Conserved hypothetical protein); SF3009 (Conserved hypothetical protein); insB-61 (IS1 ORF2); insA-54 (IS1 ORF1); insB-62 (IS1 ORF2); insA-55 (IS1 ORF1); insB-67 (Similar to Escherichia coli K12 putative fimbrial-like protein gi: 178); insA-59 (IS1 ORF1); insA-60 (IS1 ORF1); insB-68 (IS1 ORF2); insA-65 (Similar to Escherichia coli K12 putative membrane protein gi: 1789929 ); insB-79 (IS1 ORF2); insA-75 (Similar to Escherichia coli K12 conserved hypothetical protein gi: 179); insB-90 (IS1 ORF2); insB-92 (IS1 ORF2); insA-77 (IS1 ORF1); insB-93 (IS1 ORF2); insA-78 (IS1 ORF1); insB-95 (IS1 ORF2); insA-80 (IS1 ORF1); insB-107 (IS1 ORF2); insA-89 (IS1 ORF1)
Mostly uncharacterized, incl. InsA C-terminal domain, and Transposase, IS1: insA-6 (IS1 ORF1); insB-7 (IS1 ORF2); insB-16 (Similar to Escherichia coli K12 part of trimethylamine-N-oxide oxidore); insA-14 (IS1 ORF1); insB-17 (IS1 ORF2); insA-15 (IS1 ORF1); insA-17 (Partial); insA-20 (IS1 ORF1); insB-21 (IS1 ORF2); insA-36 (IS1 ORF1); insB-40 (IS1 ORF2); insA-40 (Similar to Escherichia coli K12 putative chaperone gi: 1788428 (240 aa); insB-45 (IS1 ORF2); insB-46 (IS1 ORF2); insA-41 (IS1 ORF1); insA-42 (IS1 ORF1); insB-47 (IS1 ORF2); SF3007 (Conserved hypothetical protein); SF3008 (Conserved hypothetical protein); SF3009 (Conserved hypothetical protein); insB-61 (IS1 ORF2); insA-54 (IS1 ORF1); insB-62 (IS1 ORF2); insA-55 (IS1 ORF1); insB-67 (Similar to Escherichia coli K12 putative fimbrial-like protein gi: 178); insA-59 (IS1 ORF1); insA-60 (IS1 ORF1); insB-68 (IS1 ORF2); insA-65 (Similar to Escherichia coli K12 putative membrane protein gi: 1789929 ); insB-79 (IS1 ORF2); insB-92 (IS1 ORF2); insA-77 (IS1 ORF1); insB-93 (IS1 ORF2); insA-78 (IS1 ORF1); insB-95 (IS1 ORF2); insA-80 (IS1 ORF1)
Mixed, incl. InsA C-terminal domain, and Transposase, IS1: insA-6 (IS1 ORF1); insB-7 (IS1 ORF2); insB-16 (Similar to Escherichia coli K12 part of trimethylamine-N-oxide oxidore); insA-14 (IS1 ORF1); insB-17 (IS1 ORF2); insA-15 (IS1 ORF1); insA-17 (Partial); insA-20 (IS1 ORF1); insB-21 (IS1 ORF2); insA-36 (IS1 ORF1); insB-40 (IS1 ORF2); insA-40 (Similar to Escherichia coli K12 putative chaperone gi: 1788428 (240 aa); insB-45 (IS1 ORF2); insA-42 (IS1 ORF1); insB-47 (IS1 ORF2); SF3007 (Conserved hypothetical protein); SF3008 (Conserved hypothetical protein); SF3009 (Conserved hypothetical protein); insB-61 (IS1 ORF2); insA-54 (IS1 ORF1); insB-62 (IS1 ORF2); insA-55 (IS1 ORF1); insA-60 (IS1 ORF1); insB-68 (IS1 ORF2); insA-65 (Similar to Escherichia coli K12 putative membrane protein gi: 1789929 ); insB-79 (IS1 ORF2); insB-92 (IS1 ORF2); insA-77 (IS1 ORF1); insB-93 (IS1 ORF2); insA-78 (IS1 ORF1)
Mixed, incl. InsA C-terminal domain, and Transposase, IS1: insA-6 (IS1 ORF1); insB-7 (IS1 ORF2); insB-16 (Similar to Escherichia coli K12 part of trimethylamine-N-oxide oxidore); insA-14 (IS1 ORF1); insB-17 (IS1 ORF2); insA-15 (IS1 ORF1); insA-17 (Partial); insA-20 (IS1 ORF1); insB-21 (IS1 ORF2); insA-40 (Similar to Escherichia coli K12 putative chaperone gi: 1788428 (240 aa); insB-45 (IS1 ORF2); insA-42 (IS1 ORF1); insB-47 (IS1 ORF2); SF3007 (Conserved hypothetical protein); SF3008 (Conserved hypothetical protein); SF3009 (Conserved hypothetical protein); insB-61 (IS1 ORF2); insA-54 (IS1 ORF1); insB-62 (IS1 ORF2); insA-55 (IS1 ORF1); insB-92 (IS1 ORF2); insA-77 (IS1 ORF1); insB-93 (IS1 ORF2); insA-78 (IS1 ORF1)
Mixed, incl. InsA C-terminal domain, and Type IV leader peptidase family: insB-16 (Similar to Escherichia coli K12 part of trimethylamine-N-oxide oxidore); insA-14 (IS1 ORF1); insB-17 (IS1 ORF2); insA-15 (IS1 ORF1); insA-17 (Partial); insA-20 (IS1 ORF1); insB-21 (IS1 ORF2); insA-40 (Similar to Escherichia coli K12 putative chaperone gi: 1788428 (240 aa); insB-45 (IS1 ORF2); SF3007 (Conserved hypothetical protein); SF3008 (Conserved hypothetical protein); SF3009 (Conserved hypothetical protein); insB-61 (IS1 ORF2); insA-54 (IS1 ORF1); insB-62 (IS1 ORF2); insA-55 (IS1 ORF1); insB-93 (IS1 ORF2); insA-78 (IS1 ORF1)
Mostly uncharacterized, incl. Type IV leader peptidase family, and Transcriptional regulatory protein, C terminal: insB-17 (IS1 ORF2); insA-15 (IS1 ORF1); insA-17 (Partial); insA-20 (IS1 ORF1); insB-21 (IS1 ORF2); SF3007 (Conserved hypothetical protein); SF3008 (Conserved hypothetical protein); SF3009 (Conserved hypothetical protein); insB-61 (IS1 ORF2); insA-54 (IS1 ORF1); insB-62 (IS1 ORF2); insA-55 (IS1 ORF1)
Mixed, incl. Type IV leader peptidase family, and Transcriptional regulatory protein, C terminal: SF3007 (Conserved hypothetical protein); SF3008 (Conserved hypothetical protein); SF3009 (Conserved hypothetical protein); insB-61 (IS1 ORF2); insA-54 (IS1 ORF1); insB-62 (IS1 ORF2); insA-55 (IS1 ORF1)
Mixed, incl. AAA domain, and Lipoprotein metabolic process: ybeZ (Putative ATP-binding protein in pho regulon); ybeY (Conserved hypothetical protein); ybeX (Putative transport protein); lnt (Apolipoprotein N-acyltransferase, copper homeostasis protein); SF1022 (Putative ATP-binding protein)
Mixed, incl. lysyl-tRNA aminoacylation, and Elongation factor P, C-terminal: yjdC (Conserved hypothetical protein); cutA (Divalent cation tolerance protein); fxsA (Conserved hypothetical protein); yjeK (Conserved hypothetical protein); efp (Elongation factor P (EF-P)); yjeA (Putative lysyl-tRNA synthetase)
